One subsystem of EMBL GEMs Saccharomonospora saliphila YIM 90502, a genome-scale metabolic model of Saccharomonospora saliphila YIM 90502: 11 reactions and 6 genes.
The model file names no subsystems; reactions are grouped by the subsystem or pathway that their identifiers have in BiGG, VMH, KEGG or MetaCyc, so a group may be only a fragment of its pathway.

reaction | equation | compartment | EC | gene rule | PMID
FAO10 | ATP + 9 Coenzyme A + 7 Flavin adenine dinucleotide oxidized + 8 H2O + 8 Nicotinamide adenine dinucleotide + Octadecenoate (n-C18:1) -> 9 Acetyl-CoA + AMP + 7 Flavin adenine dinucleotide reduced + 8 H+ + 8 Nicotinamide adenine dinucleotide - reduced + Diphosphate | cytosol | - | WP_019814118.1 and WP_019814874.1 and WP_019816058.1 and WP_028661559.1 | -
FAO11 | ATP + 8 Coenzyme A + 6 Flavin adenine dinucleotide oxidized + 7 H2O + Hexadecenoate (n-C16:1) + 7 Nicotinamide adenine dinucleotide -> 8 Acetyl-CoA + AMP + 6 Flavin adenine dinucleotide reduced + 7 H+ + 7 Nicotinamide adenine dinucleotide - reduced + Diphosphate | cytosol | - | WP_019814118.1 and WP_019814874.1 and WP_019816058.1 and WP_028661559.1 | -
Fatty acid oxidation (n-C16:0) | ATP + 8 Coenzyme A + 7 Flavin adenine dinucleotide oxidized + 7 H2O + Hexadecanoate (n-C16:0) + 7 Nicotinamide adenine dinucleotide -> 8 Acetyl-CoA + AMP + 7 Flavin adenine dinucleotide reduced + 7 H+ + 7 Nicotinamide adenine dinucleotide - reduced + Diphosphate | cytosol | - | WP_019814118.1 and WP_019814874.1 and WP_019816058.1 and WP_028661559.1 | -
Fatty acid synthase  n C100 | 3 H+ + Malonyl-CoA + 2 Nicotinamide adenine dinucleotide phosphate - reduced + Octanoate (n-C8:0) -> CO2 + Coenzyme A + Decanoate (n-C10:0) + H2O + 2 Nicotinamide adenine dinucleotide phosphate | cytosol | 2.3.1.85 | - | -
Fatty acid synthase  n C140 | Dodecanoate (n-C12:0) + 3 H+ + Malonyl-CoA + 2 Nicotinamide adenine dinucleotide phosphate - reduced -> CO2 + Coenzyme A + H2O + 2 Nicotinamide adenine dinucleotide phosphate + Tetradecanoate (n-C14:0) | cytosol | 2.3.1.85 | WP_019819235.1 | -
Fatty acid oxidation (tetradecanoate) | ATP + 7 Coenzyme A + 6 Flavin adenine dinucleotide oxidized + 6 H2O + 6 Nicotinamide adenine dinucleotide + Tetradecanoate (n-C14:0) -> 7 Acetyl-CoA + AMP + 6 Flavin adenine dinucleotide reduced + 6 H+ + 6 Nicotinamide adenine dinucleotide - reduced + Diphosphate | cytosol | - | WP_019814118.1 and WP_019814874.1 and WP_019816058.1 and WP_028661559.1 | -
Malonyl-CoA Decarboxylase cytoplasmic | H+ + Malonyl-CoA -> Acetyl-CoA + CO2 | cytosol | 4.1.1.9 | WP_083940244.1 | -
PLCD | H2O + Phosphatidyl 1D myo inositol -> 1,2-Diacyl-sn-glycerol (dihexadecanoyl, n-C16:0) + H+ + 1D-myo-Inositol 1-phosphate | cytosol | - | - | -
PLIPA1E180 | H2O + Phosphatidylethanolamine (dioctadecanoyl, n-C18:0) -> 2-Acyl-sn-glycero-3-phosphoethanolamine (n-C18:0) + H+ + Octadecanoate (n-C18:0) | cytosol | 3.1.1.32 | - | -
Fatty acid oxidation (octadecanoate) | ATP + 9 Coenzyme A + 8 Flavin adenine dinucleotide oxidized + 8 H2O + 8 Nicotinamide adenine dinucleotide + Octadecanoate (n-C18:0) -> 9 Acetyl-CoA + AMP + 8 Flavin adenine dinucleotide reduced + 8 H+ + 8 Nicotinamide adenine dinucleotide - reduced + Diphosphate | cytosol | - | WP_019814118.1 and WP_019814874.1 and WP_019816058.1 and WP_028661559.1 | -
FAS200 | 3 H+ + Malonyl-CoA + 2 Nicotinamide adenine dinucleotide phosphate - reduced + Octadecanoate (n-C18:0) -> CO2 + Coenzyme A + H2O + 2 Nicotinamide adenine dinucleotide phosphate + Arachidic acid | cytosol | - | - | -

Subsystem: Fatty Acid Metabolism